Protein lipoylation via endogenous pathway in Winogradskyella ouciana

Class: Protein modification. Proteins placed by automatic annotation (unreviewed entries).

Sub-pathway: protein N(6)-(lipoyl)lysine from octanoyl-[acyl-carrier-protein]
Step 1 of 2: lipoyl(octanoyl) transferase (EC 2.3.1.181). Genes: lipB (F1003_13950, A0A7K1GFF8)
  octanoyl-[ACP] + L-lysyl-[protein] = N(6)-octanoyl-L-lysyl-[protein] + holo-[ACP] + H(+) [RHEA:17665]
Step 2 of 2: lipoyl synthase (EC 2.8.1.8). Genes: lipA (F1003_06755, A0A7K1GBG0)
  [[Fe-S] cluster scaffold protein carrying a second [4Fe-4S](2+) cluster] + N(6)-octanoyl-L-lysyl-[protein] + 2 oxidized [2Fe-2S]-[ferredoxin] + 2 S-adenosyl-L-methionine + 4 H(+) = [[Fe-S] cluster scaffold protein] + N(6)-[(R)-dihydrolipoyl]-L-lysyl-[protein] + 4 Fe(3+) + 2 hydrogen sulfide + 2 5'-deoxyadenosine + 2 L-methionine + 2 reduced [2Fe-2S]-[ferredoxin] [RHEA:16585]
